Protoheme biosynthesis in Flagellimonas alvinocaridis

Class: Porphyrin-containing compound metabolism. Proteins placed by automatic annotation (unreviewed entries).

Sub-pathway: protoheme from protoporphyrin-IX
Step 1 of 1: protoporphyrin ferrochelatase (EC 4.98.1.1); coproporphyrin ferrochelatase (EC 4.99.1.9). Genes: hemH (EZV76_02005, A0A4S8RR11)
  heme b + 2 H(+) = protoporphyrin IX + Fe(2+) [RHEA:22584]
  Fe-coproporphyrin III + 2 H(+) = coproporphyrin III + Fe(2+) [RHEA:49572]
